CTP biosynthesis via de novo pathway in Fusarium sporotrichioides

Class: Pyrimidine metabolism. Proteins placed by automatic annotation (unreviewed entries).

Sub-pathway: CTP from UDP
Step 2 of 2: CTP synthase (glutamine hydrolyzing) (EC 6.3.4.2). Genes: FSPOR_1877 (A0A395SQ66)
  UTP + L-glutamine + ATP + H2O = CTP + L-glutamate + ADP + phosphate + 2 H(+) [RHEA:26426]
